A KEGG organism pathway
Organism: Wansuia hejianensis (Prokaryotes > Bacteria > Clostridia > Wansuia)
Derived from the reference map by orthology, which does not show that the pathway is active here.

[Reactions]
- L-Glutamate <=> Ammonia + 2-Oxoglutarate. L-Glutamate + NAD+ + H2O <=> 2-Oxoglutarate + Ammonia + NADH + H+ (R00243, EC 1.4.1.3). Catalysed by glutamate dehydrogenase (NAD(P)+): H9Q79_02715.
- L-Glutamate <=> Ammonia + 2-Oxoglutarate. L-Glutamate + NADP+ + H2O <=> 2-Oxoglutarate + Ammonia + NADPH + H+ (R00248, EC 1.4.1.13, 1.4.1.3, 1.4.1.4). Catalysed by glutamate dehydrogenase (NAD(P)+): H9Q79_02715; glutamate dehydrogenase (NADP+): gdhA (H9Q79_14415); glutamate synthase (NADPH) small chain: H9Q79_04295, gltA (H9Q79_04420).
- L-Glutamine + 2-Oxoglutarate => L-Glutamate. 2 L-Glutamate + NADP+ <=> L-Glutamine + 2-Oxoglutarate + NADPH + H+ (R00114, EC 1.4.1.13). Catalysed by glutamate synthase (NADPH) small chain: H9Q79_04295, gltA.
- L-Glutamate => L-Glutamine. ATP + L-Glutamate + Ammonia <=> ADP + Orthophosphate + L-Glutamine (R00253, EC 6.3.1.2). Catalysed by glutamine synthetase: glnA (H9Q79_04300), H9Q79_08680, glnA (H9Q79_17160).
- L-Glutamine => Ammonia + L-Glutamate. L-Glutamine + H2O <=> L-Glutamate + Ammonia (R00256, EC 6.3.5.5). Catalysed by carbamoyl-phosphate synthase large subunit: carB (H9Q79_06580), carB (H9Q79_07165); carbamoyl-phosphate synthase small subunit: H9Q79_06585.
- L-Glutamine => Carbamoyl phosphate. 2 ATP + L-Glutamine + HCO3- + H2O <=> 2 ADP + Orthophosphate + L-Glutamate + Carbamoyl phosphate (R00575, EC 6.3.5.5). Catalysed by carbamoyl-phosphate synthase large subunit: carB; carbamoyl-phosphate synthase small subunit: H9Q79_06585.
- L-Glutamine => D-Glucosamine 6-phosphate. L-Glutamine + D-Fructose 6-phosphate <=> L-Glutamate + D-Glucosamine 6-phosphate (R00768, EC 2.6.1.16). Catalysed by glutamine---fructose-6-phosphate transaminase (isomerizing): glmS (H9Q79_08100).
- L-Glutamine => 5-Phosphoribosylamine. 5-Phosphoribosylamine + Diphosphate + L-Glutamate <=> L-Glutamine + 5-Phospho-alpha-D-ribose 1-diphosphate + H2O (R01072, EC 2.4.2.14). Catalysed by amidophosphoribosyltransferase: H9Q79_04280, H9Q79_16770.
- L-Alanine <=> Pyruvate. L-Alanine + 2-Oxoglutarate <=> Pyruvate + L-Glutamate (R00258, EC 2.6.1.2). Catalysed by alanine-synthesizing transaminase: H9Q79_06430.
- L-Aspartate <=> Oxaloacetate. L-Aspartate + 2-Oxoglutarate <=> Oxaloacetate + L-Glutamate (R00355, EC 2.6.1.1). Catalysed by aspartate aminotransferase: H9Q79_03375, H9Q79_12495; aspartate aminotransferase: H9Q79_15495.
- L-Aspartate => Oxaloacetate. L-Aspartate + H2O + Oxygen <=> Oxaloacetate + Ammonia + Hydrogen peroxide (R00357, EC 1.4.3.16). Catalysed by L-aspartate oxidase: H9Q79_09180.
- L-Asparagine => L-Aspartate. L-Asparagine + H2O <=> L-Aspartate + Ammonia (R00485, EC 3.5.1.1). Catalysed by L-asparaginase: H9Q79_01795.
- L-Aspartate => Fumarate. L-Aspartate <=> Fumarate + Ammonia (R00490, EC 4.3.1.1). Catalysed by aspartate ammonia-lyase: H9Q79_00565.
- L-Aspartate <=> D-Aspartate (R00491, EC 5.1.1.13). Catalysed by aspartate racemase: H9Q79_03370.
- L-Aspartate <=> L-Asparagine. ATP + L-Aspartate + L-Glutamine + H2O <=> AMP + Diphosphate + L-Asparagine + L-Glutamate (R00578, EC 6.3.5.4). Catalysed by asparagine synthase (glutamine-hydrolysing): asnB (H9Q79_07660).
- L-Aspartate => N6-(1,2-Dicarboxyethyl)-AMP. GTP + IMP + L-Aspartate <=> GDP + Orthophosphate + N6-(1,2-Dicarboxyethyl)-AMP (R01135, EC 6.3.4.4). Catalysed by adenylosuccinate synthase: H9Q79_10865.
- N6-(1,2-Dicarboxyethyl)-AMP => Fumarate. N6-(1,2-Dicarboxyethyl)-AMP <=> Fumarate + AMP (R01083, EC 4.3.2.2). Catalysed by adenylosuccinate lyase: H9Q79_10870.
- L-Aspartate => N-Carbamoyl-L-aspartate. Carbamoyl phosphate + L-Aspartate <=> Orthophosphate + N-Carbamoyl-L-aspartate (R01397, EC 2.1.3.2). Catalysed by aspartate carbamoyltransferase catalytic subunit: pyrB (H9Q79_03535); aspartate carbamoyltransferase regulatory subunit: H9Q79_03540.
- L-Aspartate => N-(L-Arginino)succinate. ATP + L-Citrulline + L-Aspartate <=> AMP + Diphosphate + N-(L-Arginino)succinate (R01954, EC 6.3.4.5). Catalysed by argininosuccinate synthase: H9Q79_08595.
- N-(L-Arginino)succinate => Fumarate. N-(L-Arginino)succinate <=> Fumarate + L-Arginine (R01086, EC 4.3.2.1). Catalysed by argininosuccinate lyase: argH (H9Q79_02545).

Name of this pathway: Alanine, aspartate and glutamate metabolism - Wansuia hejianensis
KEGG pathway whj00250
Class: Metabolism > Amino acid metabolism
